MapMan bin: Multi-process regulation > SnRK1-kinase regulatory system > SnRK1 protein kinase complex > regulatory subunit gamma
Species: Lotus japonicus
Database: MapMan bin assignment (PLAZA 5.0)
Identifier: 27.3.1.3
Parent bin: Multi-process regulation > SnRK1-kinase regulatory system > SnRK1 protein kinase complex

Genes assigned to this bin (3):
- Lj1g0004941
- Lj2g0016570
- Lj4g0020824
